Pathway: Biotin metabolism - Polynucleobacter ibericus
KEGG pathway piu00780
Organism: Polynucleobacter ibericus (Prokaryotes > Bacteria > Betaproteobacteria > Polynucleobacter)
The steps and any description are KEGG's general ones. This genome's genes are matched to them by orthology.
Class: Metabolism > Metabolism of cofactors and vitamins

[Biotin biosynthesis, pimeloyl-ACP/CoA => biotin (module M00123, complete in this genome)]
1. Pimeloyl-[acyl-carrier protein] => 8-Amino-7-oxononanoate. Pimeloyl-[acyl-carrier protein] + L-Alanine <=> 8-Amino-7-oxononanoate + Acyl-carrier protein + CO2 (R10124, EC 2.3.1.47). Catalysed by 8-amino-7-oxononanoate synthase: AOC20_00850.
2. New starting compound: Pimeloyl-CoA => 8-Amino-7-oxononanoate. Pimeloyl-CoA + L-Alanine <=> 8-Amino-7-oxononanoate + CoA + CO2 (R03210, EC 2.3.1.47). Catalysed by 8-amino-7-oxononanoate synthase: AOC20_00850.
3. 8-Amino-7-oxononanoate => 7,8-Diaminononanoate. S-Adenosyl-L-methionine + 8-Amino-7-oxononanoate <=> S-Adenosyl-4-methylthio-2-oxobutanoate + 7,8-Diaminononanoate (R03231, EC 2.6.1.62). Catalysed by adenosylmethionine---8-amino-7-oxononanoate aminotransferase: AOC20_00855.
4. 7,8-Diaminononanoate => Dethiobiotin. ATP + 7,8-Diaminononanoate + CO2 <=> ADP + Orthophosphate + Dethiobiotin (R03182, EC 6.3.3.3). Catalysed by dethiobiotin synthetase: bioD (AOC20_00845).
5. Dethiobiotin => Biotin. Dethiobiotin + Sulfur donor + 2 S-Adenosyl-L-methionine + 2 e- + 2 H+ <=> Biotin + 2 L-Methionine + 2 5'-Deoxyadenosine (R01078, EC 2.8.1.6). Catalysed by biotin synthase: bioB (AOC20_00860).

[Pimeloyl-ACP biosynthesis, BioC-BioH pathway, malonyl-ACP => pimeloyl-ACP (module M00572, partly present)]
1. Malonyl-[acyl-carrier protein] => Malonyl-[acp] methyl ester. S-Adenosyl-L-methionine + Malonyl-[acyl-carrier protein] <=> S-Adenosyl-L-homocysteine + Malonyl-[acp] methyl ester (R09543, EC 2.1.1.197). Catalysed by malonyl-CoA O-methyltransferase: AOC20_09000.
2. Malonyl-[acp] methyl ester => 3-Ketoglutaryl-[acp] methyl ester. Malonyl-[acp] methyl ester + Malonyl-[acyl-carrier protein] <=> 3-Ketoglutaryl-[acp] methyl ester + CO2 + Acyl-carrier protein (R10115, EC 2.3.1.179). Catalysed by 3-oxoacyl-[acyl-carrier-protein] synthase II: fabF (AOC20_02160).
3. 3-Ketoglutaryl-[acp] methyl ester => 3-Hydroxyglutaryl-[acp] methyl ester. 3-Ketoglutaryl-[acp] methyl ester + NADPH + H+ <=> 3-Hydroxyglutaryl-[acp] methyl ester + NADP+ (R10116, EC 1.1.1.100). Catalysed by 3-oxoacyl-[acyl-carrier protein] reductase: fabG (AOC20_01145), fabG (AOC20_02150), AOC20_05220.
4. 3-Hydroxyglutaryl-[acp] methyl ester => Enoylglutaryl-[acp] methyl ester. 3-Hydroxyglutaryl-[acp] methyl ester <=> Enoylglutaryl-[acp] methyl ester + H2O (R10117, EC 4.2.1.59). Catalysed by 3-hydroxyacyl-[acyl-carrier-protein] dehydratase: fabZ (AOC20_02675).
5. Enoylglutaryl-[acp] methyl ester => Glutaryl-[acp] methyl ester. Enoylglutaryl-[acp] methyl ester + NADPH + H+ <=> Glutaryl-[acp] methyl ester + NADP+ (R10118, EC 1.3.1.10). Catalysed by enoyl-[acyl-carrier protein] reductase I: AOC20_04270, fabI (AOC20_05985).
6. Glutaryl-[acp] methyl ester => 3-Ketopimeloyl-[acp] methyl ester. Glutaryl-[acp] methyl ester + Malonyl-[acyl-carrier protein] <=> 3-Ketopimeloyl-[acp] methyl ester + CO2 + Acyl-carrier protein (R10119, EC 2.3.1.179). Catalysed by 3-oxoacyl-[acyl-carrier-protein] synthase II: fabF.
7. 3-Ketopimeloyl-[acp] methyl ester => 3-Hydroxypimeloyl-[acp] methyl ester. 3-Ketopimeloyl-[acp] methyl ester + NADPH + H+ <=> 3-Hydroxypimeloyl-[acp] methyl ester + NADP+ (R10120, EC 1.1.1.100). Catalysed by 3-oxoacyl-[acyl-carrier protein] reductase: fabG, AOC20_05220.
8. 3-Hydroxypimeloyl-[acp] methyl ester => Enoylpimeloyl-[acp] methyl ester. 3-Hydroxypimeloyl-[acp] methyl ester <=> Enoylpimeloyl-[acp] methyl ester + H2O (R10121, EC 4.2.1.59). Catalysed by 3-hydroxyacyl-[acyl-carrier-protein] dehydratase: fabZ.
9. Enoylpimeloyl-[acp] methyl ester => Pimeloyl-[acyl-carrier protein] methyl ester. Enoylpimeloyl-[acp] methyl ester + NADPH + H+ <=> Pimeloyl-[acyl-carrier protein] methyl ester + NADP+ (R10122, EC 1.3.1.10). Catalysed by enoyl-[acyl-carrier protein] reductase I: AOC20_04270, fabI.
10. Pimeloyl-[acyl-carrier protein] methyl ester => Pimeloyl-[acyl-carrier protein]. Reaction R09725. No gene is listed for this step.

[Further reactions]
- 8-Amino-7-(carboxyamino)nonanoate => Dethiobiotin. 8-Amino-7-(carboxyamino)nonanoate + ATP <=> Dethiobiotin + ADP + Orthophosphate (R12934, EC 6.3.3.3). Catalysed by dethiobiotin synthetase: bioD.
- Biotin => Biotinyl-5'-AMP. ATP + Biotin <=> Diphosphate + Biotinyl-5'-AMP (R01074, EC 6.3.4.15). Catalysed by BirA family transcriptional regulator, biotin operon repressor / biotin---[acetyl-CoA-carboxylase] ligase: AOC20_09130.
- Biotinyl-5'-AMP => Holo-[carboxylase]. Biotinyl-5'-AMP + Apo-[carboxylase] <=> AMP + Holo-[carboxylase] (R05145, EC 6.3.4.15). Catalysed by BirA family transcriptional regulator, biotin operon repressor / biotin---[acetyl-CoA-carboxylase] ligase: AOC20_09130.

[Modules complete in this genome]
- Biotin biosynthesis, pimeloyl-ACP/CoA => biotin (M00123)
